Organism: Corynebacterium liangguodongii. Proteins placed by automatic annotation (unreviewed entries).

Sub-pathway: FMN from riboflavin (ATP route)
Step 1 of 1: riboflavin kinase (EC 2.7.1.26); FAD synthase (EC 2.7.7.2). Genes: C3E79_06765 (A0A2S0WEK4)
  riboflavin + ATP = FMN + ADP + H(+) [RHEA:14357]
  FMN + ATP + H(+) = FAD + diphosphate [RHEA:17237]

Pathway: FMN biosynthesis (cofactor biosynthesis) in Corynebacterium liangguodongii.
